Pinene, camphor and geraniol degradation - Corynebacterium auriscanis
KEGG pathway caus00907
Organism: Corynebacterium auriscanis (Prokaryotes > Bacteria > Actinomycetota > Corynebacterium)
Genes are placed on KEGG's reference pathway by orthology. The organism may not use every step.
Only part of this genome's gene assignments is listed here.
Class: Metabolism > Metabolism of terpenoids and polyketides

## Reactions
- (2E)-5-Methylhexa-2,4-dienoyl-CoA => 3-Hydroxy-5-methylhex-4-enoyl-CoA. (2E)-5-Methylhexa-2,4-dienoyl-CoA + H2O <=> 3-Hydroxy-5-methylhex-4-enoyl-CoA (R08093, EC 4.2.1.17). Catalysed by enoyl-CoA hydratase: echA1 (CAURIC_02490); 3-hydroxyacyl-CoA dehydrogenase / enoyl-CoA hydratase / 3-hydroxybutyryl-CoA epimerase: fadJ (CAURIC_01190).
- 3-Hydroxy-5-methylhex-4-enoyl-CoA => 5-Methyl-3-oxo-4-hexenoyl-CoA. 3-Hydroxy-5-methylhex-4-enoyl-CoA + NAD+ <=> 5-Methyl-3-oxo-4-hexenoyl-CoA + NADH + H+ (R08094, EC 1.1.1.35). Catalysed by 3-hydroxyacyl-CoA dehydrogenase / enoyl-CoA hydratase / 3-hydroxybutyryl-CoA epimerase: fadJ.
- cis-2-Methyl-5-isopropylhexa-2,5-dienoyl-CoA => 3-Hydroxy-2,6-dimethyl-5-methylene-heptanoyl-CoA. cis-2-Methyl-5-isopropylhexa-2,5-dienoyl-CoA + H2O <=> 3-Hydroxy-2,6-dimethyl-5-methylene-heptanoyl-CoA (R06411, EC 4.2.1.17). Catalysed by enoyl-CoA hydratase: echA1; 3-hydroxyacyl-CoA dehydrogenase / enoyl-CoA hydratase / 3-hydroxybutyryl-CoA epimerase: fadJ.
- trans-2-Methyl-5-isopropylhexa-2,5-dienoyl-CoA => 3-Hydroxy-2,6-dimethyl-5-methylene-heptanoyl-CoA. trans-2-Methyl-5-isopropylhexa-2,5-dienoyl-CoA + H2O <=> 3-Hydroxy-2,6-dimethyl-5-methylene-heptanoyl-CoA (R06412, EC 4.2.1.17). Catalysed by enoyl-CoA hydratase: echA1; 3-hydroxyacyl-CoA dehydrogenase / enoyl-CoA hydratase / 3-hydroxybutyryl-CoA epimerase: fadJ.
